Salmonella enterica subsp. enterica serovar Enteritidis str. SA20093977

Carbohydrate-active enzymes of this genome, by CAZy family (locus or protein name [GenBank protein]).
Taxonomy ID: 1412510
Lineage: cellular organisms; Bacteria; Pseudomonadati; Pseudomonadota; Gammaproteobacteria; Enterobacterales; Enterobacteriaceae; Salmonella; Salmonella enterica; Salmonella enterica subsp. enterica; Salmonella enterica subsp. enterica serovar Enteritidis
Glycoside Hydrolases (GH) in 46 proteins; GlycosylTransferases (GT) in 43 proteins; Carbohydrate Esterases (CE) in 3 proteins; Carbohydrate-Binding Modules (CBM) in 12 proteins

GH1
  AU88_16495 [AHQ87681.1]
  AU88_20615 [AHQ88383.1]
GH3
  AU88_12205 [AHQ86952.1]
  AU88_10640 [AHQ86681.1]
GH4
  AU88_23475 [AHQ88846.1]
  AU88_09975 [AHQ86568.1]
GH8
  AU88_19680 [AHQ88225.1]
GH13
  AU88_24210 [AHQ88975.1]
  AU88_19975 (MalS) [AHQ88275.1]
  AU88_06065 [AHQ85891.1]
  AU88_08660 [AHQ86333.1]
GH18+CBM5
  AU88_00095 [AHQ84883.1]
GH19
  AU88_06715 (fragment) [AHQ86002.1]
GH19+CBM73
  AU88_01355 [AHQ85103.1]
GH23
  AU88_14475 [AHQ87328.1]
  AU88_15500 [AHQ87504.1]
  AU88_25000 [AHQ89095.1]
  AU88_16875 (MltC) [AHQ87743.1]
  AU88_07160 (EmtA) [AHQ86076.1]
GH23+CBM50+CBM50
  AU88_01495 (MltD) [AHQ85125.1]
GH24
  AU88_19605 (fragment) [AHQ88213.1]
  AU88_06625 [AHQ85989.1]
GH31
  AU88_21950 [AHQ88598.1]
  AU88_20445 [AHQ88361.1]
  AU88_00230 [AHQ84906.1]
GH33
  AU88_10390 [AHQ86641.1]
GH37
  AU88_19595 (TreF) [AHQ88211.1]
  AU88_07175 (TreA) [AHQ86079.1]
GH43
  AU88_00870 [AHQ85015.1]
GH73
  AU88_19965 [AHQ88274.1]
  AU88_10795 (FlgJ) [AHQ86709.1]
GH77
  AU88_19120 (MalQ) [AHQ88124.1]
GH102
  AU88_16135 (MltA) [AHQ87619.1]
GH103
  AU88_15245 [AHQ87456.1]
GH105
  AU88_06350 [AHQ85938.1]
GH108
  AU88_08115 [AHQ86234.1]
  AU88_00085 [AHQ84881.1]
GH127
  AU88_20055 [AHQ88290.1]
GH186
  AU88_10975 (MdoG) [AHQ86741.1]
  AU88_08305 (MdoD) [AHQ86268.1]
GHnc
  AU88_20735 [AHQ88402.1]
GT1
  AU88_14905 [AHQ87402.1]
GT2
  AU88_19690 (BcsA) [AHQ88227.1]
  AU88_20225 [AHQ88320.1]
  AU88_11780 [AHQ86874.1]
  AU88_11930 [AHQ86903.1]
  AU88_03005 [AHQ85389.1]
  AU88_11910 [AHQ86899.1]
  AU88_10970 [AHQ86740.1]
  AU88_12875 [AHQ87065.1]
  AU88_11770 [AHQ86872.1]
  AU88_13440 (short fragment) [AHQ87161.1]
GT4
  AU88_20300 [AHQ88335.1]
  AU88_20285 [AHQ88332.1]
  AU88_20260 [AHQ88327.1]
  AU88_11775 [AHQ86873.1]
  AU88_11855 [AHQ86888.1]
  AU88_11885 [AHQ86894.1]
GT5
  AU88_19225 (GlgA) [AHQ88145.1]
GT8
  AU88_20275 [AHQ88330.1]
  AU88_20280 [AHQ88331.1]
GT9
  AU88_20245 [AHQ88324.1]
  AU88_20305 [AHQ88336.1]
  AU88_20250 [AHQ88325.1]
GT19
  AU88_01335 (LpxB) [AHQ85099.1]
GT20
  AU88_06255 [AHQ85922.1]
GT26
  AU88_21430 [AHQ88521.1]
GT28
  AU88_00750 (MurG) [AHQ84993.1]
GT30
  AU88_20310 [AHQ88337.1]
GT35
  AU88_19220 [AHQ88144.1]
  AU88_19125 [AHQ88125.1]
GT51
  AU88_14260 [AHQ87292.1]
  AU88_19005 (MrcA) [AHQ88104.1]
  AU88_18065 (MtgA) [AHQ87945.1]
  AU88_01120 (MrcB) [AHQ85058.1]
GT56
  AU88_21420 [AHQ88519.1]
GT73
  AU88_20265 [AHQ88328.1]
GT83
  AU88_12890 (ArnT) [AHQ87068.1]
GT119
  AU88_00745 [AHQ84992.1]
  AU88_03420 [AHQ85462.1]
GT120
  AU88_21425 [AHQ88520.1]
GT121
  AU88_20255 [AHQ88326.1]
GTnc
  AU88_11920 [AHQ86901.1]
  AU88_22750 [AHQ88728.1]
CE8
  AU88_04200 [AHQ85583.1]
CE9
  AU88_03675 (NagA) [AHQ85498.1]
CE11
  AU88_00780 (LpxC) [AHQ84999.1]
CBM34+GH13
  AU88_02170 [AHQ85240.1]
CBM48+GH13
  AU88_19235 [AHQ88147.1]
  AU88_19240 [AHQ88148.1]
  AU88_08665 [AHQ86334.1]
  AU88_08655 [AHQ86332.1]
CBM50
  AU88_16420 [AHQ87667.1]
  AU88_15745 (NlpD) [AHQ87550.1]
  AU88_15025 [AHQ87423.1]
  AU88_06460 [AHQ85959.1]